# Nitrogen metabolism - Candidatus Nitrospira allomarina
KEGG pathway nall00910
Organism: Candidatus Nitrospira allomarina (Prokaryotes > Bacteria > Nitrospirota > Nitrospira)
The steps and any description are KEGG's general ones. This genome's genes are matched to them by orthology.
Class: Metabolism > Energy metabolism

[Assimilatory nitrate reduction, nitrate => ammonia (module M00531, partly present)]
1. Nitrate <=> Nitrite. Nitrite + Acceptor + H2O <=> Nitrate + Reduced acceptor (R00798, EC 1.7.99.-). Catalysed by nitrate reductase / nitrite oxidoreductase, alpha subunit: PP769_01415, PP769_01460, PP769_03265; nitrate reductase / nitrite oxidoreductase, beta subunit: PP769_01405, PP769_01450, PP769_03260.
2. Nitrite => Ammonia. Ammonia + 2 H2O + 6 Oxidized ferredoxin <=> Nitrite + 6 Reduced ferredoxin + 6 H+ (R00790, EC 1.7.7.1). Catalysed by ferredoxin-nitrite reductase: PP769_19190. Alternatively: Ammonia + 3 NAD+ + 2 H2O <=> Nitrite + 3 NADH + 3 H+ (R00787, EC 1.7.1.4). Catalysed by nitrite reductase [NAD(P)H] small subunit: PP769_00175. Alternatively: Ammonia + 3 NADP+ + 2 H2O <=> Nitrite + 3 NADPH + 3 H+ (R00789, EC 1.7.1.4). Catalysed by nitrite reductase [NAD(P)H] small subunit: PP769_00175.

[Further reactions]
  Nitrite => Nitric oxide. Nitric oxide + H2O + Ferricytochrome c <=> Nitrite + Ferrocytochrome c + H+ (R00783, EC 1.7.2.1). Catalysed by nitrite reductase (NO-forming): PP769_10735.
  Nitrite => Nitric oxide. Nitric oxide + H2O + Oxidized azurin <=> Nitrite + Reduced azurin + H+ (R00785, EC 1.7.2.1). Catalysed by nitrite reductase (NO-forming): PP769_10735.
  Nitrate => Nitrite. Nitrate + Hydroquinone <=> Nitrite + Quinone + H2O (R09497, EC 1.7.5.1). Catalysed by nitrate reductase / nitrite oxidoreductase, alpha subunit: PP769_01415, PP769_01460, PP769_03265; nitrate reductase / nitrite oxidoreductase, beta subunit: PP769_01405, PP769_01450, PP769_03260.
  Nitrite => Ammonia. Ammonia + 2 H2O + 6 Ferricytochrome c <=> Nitrite + 6 Ferrocytochrome c + 6 H+ (R05712, EC 1.7.2.2). Catalysed by cytochrome c nitrite reductase small subunit: PP769_15060.
  Ammonia => L-Glutamine. ATP + L-Glutamate + Ammonia <=> ADP + Orthophosphate + L-Glutamine (R00253, EC 6.3.1.2). Catalysed by glutamine synthetase: glnA (PP769_15400).
  L-Glutamate <=> Ammonia. L-Glutamate + NAD+ + H2O <=> 2-Oxoglutarate + Ammonia + NADH + H+ (R00243, EC 1.4.1.3). Catalysed by glutamate dehydrogenase (NAD(P)+): PP769_13040.
  L-Glutamate <=> Ammonia. L-Glutamate + NADP+ + H2O <=> 2-Oxoglutarate + Ammonia + NADPH + H+ (R00248, EC 1.4.1.13, 1.4.1.3, 1.4.1.4). Catalysed by glutamate dehydrogenase (NAD(P)+): PP769_13040; glutamate dehydrogenase (NADP+): PP769_04105; glutamate synthase (NADPH) large chain: gltB (PP769_00215); glutamate synthase (NADPH) small chain: PP769_00210.
  L-Glutamine => L-Glutamate. 2 L-Glutamate + NADP+ <=> L-Glutamine + 2-Oxoglutarate + NADPH + H+ (R00114, EC 1.4.1.13). Catalysed by glutamate synthase (NADPH) large chain: gltB; glutamate synthase (NADPH) small chain: PP769_00210.
  HCO3- + Cyanate => Carbamate. Cyanate + H+ + HCO3- <=> CO2 + Carbamate (R03546, EC 4.2.1.104). Catalysed by cyanate lyase: cynS (PP769_17030).

[Other genes on the map]
  PP769_14465: MFS transporter [K02575]
  PP769_02760: sulfurtransferase TusA family protein [K00392; EC 1.8.7.1]
